tyrosinemia type II pathway
Ictidomys tridecemlineatus, Rat Genome Database Pathway Ontology annotations

Type II tyrosinemia results from defects in the tyrosine aminotransferase (TAT) enzyme that catalyzes the conversion of tyrosine to 4-hydroxyphenylpyruvate in the tyrosine degradation pathway.

Identifier: PW:0001609
Synonyms: oculocutaneous tyrosinemia pathway; tyrosinemia type II disease pathway
Parent terms: is a tyrosinemia pathway
Evidence codes: ISO sequence orthology

Genes annotated directly: ISO from SMPDB (11):
Fah, Tat, Farsa, Hpd, Got1, Yars1, Pah, Farsb, Il4i1, Gstz1, Hgd
